MapMan bin: Amino acid metabolism > biosynthesis > aspartate family > aspartate-derived amino acids > methionine > transsulfuration pathway > cystathionine gamma-synthase
Species: Durio zibethinus
Database: MapMan bin assignment (PLAZA 5.0)
Identifier: 4.1.2.2.6.1.1
Parent bin: Amino acid metabolism > biosynthesis > aspartate family > aspartate-derived amino acids > methionine > transsulfuration pathway

Genes assigned to this bin (2):
- Duzib147G0211
- Duzib187G1340
